Pathway: Carotenoid biosynthesis - Aquirufa nivalisilvae
KEGG pathway psez00906
Organism: Aquirufa nivalisilvae (Prokaryotes > Bacteria > Bacteroidota > Aquirufa)
The steps and any description are KEGG's general ones. This genome's genes are matched to them by orthology.
Class: Metabolism > Metabolism of terpenoids and polyketides

[Lycopene biosynthesis, geranylgeranyl-PP => lycopene (module M00097, complete in this genome)]
1) Geranylgeranyl diphosphate => Prephytoene diphosphate. 2 Geranylgeranyl diphosphate <=> Diphosphate + Prephytoene diphosphate (R02065, EC 2.5.1.32). Catalysed by 15-cis-phytoene synthase: crtB (HME7025_02179).
2) Prephytoene diphosphate => 15-cis-Phytoene. Prephytoene diphosphate <=> Diphosphate + 15-cis-Phytoene (R04218, EC 2.5.1.32). Catalysed by 15-cis-phytoene synthase: crtB.
3) 15-cis-Phytoene => 15,9'-dicis-Phytofluene. Reaction R09653. No gene is listed for this step.
4) 15,9'-dicis-Phytofluene => 9,15,9'-tricis-zeta-Carotene. Reaction R09654. No gene is listed for this step.
5) 9,15,9'-tricis-zeta-Carotene => 9,9'-dicis-zeta-Carotene. Reaction R09655. No gene is listed for this step.
6) 9,9'-dicis-zeta-Carotene => 7,9,9'-tricis-Neurosporene. Reaction R09656. No gene is listed for this step.
7) 7,9,9'-tricis-Neurosporene => 7,9,7',9'-tetracis-Lycopene. Reaction R09658. No gene is listed for this step.
8) 7,9,7',9'-tetracis-Lycopene => Lycopene. Reaction R07512. No gene is listed for this step.
9) From the product of step 2: 15-cis-Phytoene => all-trans-Phytofluene. 15-cis-Phytoene + Acceptor <=> all-trans-Phytofluene + Reduced acceptor (R09692, EC 1.3.99.28, 1.3.99.29, 1.3.99.31). Catalysed by phytoene desaturase: crtP (HME7025_02180).
10) all-trans-Phytofluene => all-trans-zeta-Carotene. all-trans-Phytofluene + Acceptor <=> all-trans-zeta-Carotene + Reduced acceptor (R04787, EC 1.3.99.28, 1.3.99.29, 1.3.99.31). Catalysed by phytoene desaturase: crtP.
11) all-trans-zeta-Carotene => all-trans-Neurosporene. all-trans-zeta-Carotene + Reduced acceptor + Oxygen <=> all-trans-Neurosporene + 2 H2O + Acceptor (R04798, EC 1.3.99.26, 1.3.99.28, 1.3.99.31). Catalysed by phytoene desaturase: crtP.
12) all-trans-Neurosporene => Lycopene. all-trans-Neurosporene + Reduced acceptor + Oxygen <=> Lycopene + Acceptor + 2 H2O (R04800, EC 1.3.99.26, 1.3.99.31). Catalysed by phytoene desaturase: crtP.

[Astaxanthin biosynthesis, beta-carotene => astaxanthin (module M01044, complete in this genome)]
1) beta-Carotene => Echinenone. beta-Carotene + 2 Reduced acceptor + 2 Oxygen <=> Echinenone + 2 Acceptor + 3 H2O (R05345, EC 1.14.99.63). Catalysed by beta-carotene/zeaxanthin 4-ketolase: HME7025_02005.
2) Echinenone => Canthaxanthin. Echinenone + 2 Reduced acceptor + 2 Oxygen <=> Canthaxanthin + 2 Acceptor + 3 H2O (R07563, EC 1.14.99.63). Catalysed by beta-carotene/zeaxanthin 4-ketolase: HME7025_02005.
3) Canthaxanthin => Phoenicoxanthin. Canthaxanthin + 2 Reduced ferredoxin + H+ + Oxygen <=> Phoenicoxanthin + 2 Oxidized ferredoxin + H2O (R07568, EC 1.14.15.24). Catalysed by beta-carotene 3-hydroxylase: crtZ (HME7025_02277).
4) Phoenicoxanthin => Astaxanthin. Phoenicoxanthin + 2 Reduced ferredoxin + H+ + Oxygen <=> Astaxanthin + 2 Oxidized ferredoxin + H2O (R07572, EC 1.14.15.24). Catalysed by beta-carotene 3-hydroxylase: crtZ.

[Zeaxanthin biosynthesis, lycopene => beta-carotene => zeaxanthin (module M01045, complete in this genome)]
1) Lycopene <=> gamma-Carotene (R05341, EC 5.5.1.19). Catalysed by lycopene beta-cyclase: lcyB (HME7025_01013).
2) gamma-Carotene <=> beta-Carotene (R03824, EC 5.5.1.19). Catalysed by lycopene beta-cyclase: lcyB.
3) beta-Carotene => beta-Cryptoxanthin. beta-Carotene + 2 Reduced ferredoxin + H+ + Oxygen <=> beta-Cryptoxanthin + 2 Oxidized ferredoxin + H2O (R07558, EC 1.14.15.24). Catalysed by beta-carotene 3-hydroxylase: crtZ.
4) beta-Cryptoxanthin => Zeaxanthin. beta-Cryptoxanthin + 2 Reduced ferredoxin + H+ + Oxygen <=> Zeaxanthin + 2 Oxidized ferredoxin + H2O (R07559, EC 1.14.15.24). Catalysed by beta-carotene 3-hydroxylase: crtZ.

[Lutein biosynthesis, plants, lycopene => lutein (module M01040, partly present)]
1) Lycopene => delta-Carotene. Reaction R06963. No gene is listed for this step.
2) delta-Carotene <=> alpha-Carotene (R06962, EC 5.5.1.19). Catalysed by lycopene beta-cyclase: lcyB.
3) alpha-Carotene => Zeinoxanthin. alpha-Carotene + 2 Reduced ferredoxin + H+ + Oxygen <=> Zeinoxanthin + 2 Oxidized ferredoxin + H2O (R07530, EC 1.14.15.24). Catalysed by beta-carotene 3-hydroxylase: crtZ.
4) Zeinoxanthin => Lutein. Reaction R07531. No gene is listed for this step.

[Further reactions]
  4,4'-Diaponeurosporen-4-al => 4,4'-Diaponeurosporenic acid. 4,4'-Diaponeurosporen-4-al + Reduced acceptor + Oxygen <=> 4,4'-Diaponeurosporenic acid + Acceptor + H2O (R09728, EC 1.2.99.-). Catalysed by diapolycopene oxygenase: crtI (HME7025_02380).
  Prephytoene diphosphate => 15-cis-Phytoene. Prephytoene diphosphate <=> all-trans-Phytoene + Diphosphate (R07270, EC 2.5.1.32). Catalysed by 15-cis-phytoene synthase: crtB.
  all-trans-Neurosporene <=> beta-Zeacarotene (R04801, EC 5.5.1.19). Catalysed by lycopene beta-cyclase: lcyB.
  beta-Zeacarotene <=> 7,8-Dihydro-beta-carotene (R07856, EC 5.5.1.19). Catalysed by lycopene beta-cyclase: lcyB.
  4,4'-Diaponeurosporene => 4,4'-Diaponeurosporenic acid. 4,4'-Diaponeurosporene + 3 Reduced acceptor + 3 Oxygen <=> 4,4'-Diaponeurosporenic acid + 3 Acceptor + 4 H2O (R07654). Catalysed by diapolycopene oxygenase: crtI.
  4,4'-Diapolycopene => 4,4'-Diapolycopenedial. 4,4'-Diapolycopene + 4 Reduced acceptor + 4 Oxygen <=> 4,4'-Diapolycopenedial + 4 Acceptor + 6 H2O (R09671, EC 1.14.99.44). Catalysed by diapolycopene oxygenase: crtI.
  (3R,2'S)-Myxol 2'-alpha-L-fucoside => (3S,2'S)-4-Ketomyxol 2'-alpha-L-fucoside. (3R,2'S)-Myxol 2'-alpha-L-fucoside + 2 Reduced acceptor + 2 Oxygen <=> (3S,2'S)-4-Ketomyxol 2'-alpha-L-fucoside + 2 Acceptor + 3 H2O (R07557, EC 1.14.99.64). Catalysed by beta-carotene/zeaxanthin 4-ketolase: HME7025_02005.
  alpha-Cryptoxanthin => Lutein. alpha-Cryptoxanthin + 2 Reduced ferredoxin + H+ + Oxygen <=> Lutein + 2 Oxidized ferredoxin + H2O (R07851, EC 1.14.15.24). Catalysed by beta-carotene 3-hydroxylase: crtZ.
  Echinenone => 3'-Hydroxyechinenone. Echinenone + 2 Reduced ferredoxin + H+ + Oxygen <=> 3'-Hydroxyechinenone + 2 Oxidized ferredoxin + H2O (R07561, EC 1.14.15.24). Catalysed by beta-carotene 3-hydroxylase: crtZ.
  3'-Hydroxyechinenone => Phoenicoxanthin. 3'-Hydroxyechinenone + 2 Reduced acceptor + 2 Oxygen <=> Phoenicoxanthin + 2 Acceptor + 3 H2O (R07566, EC 1.14.99.64). Catalysed by beta-carotene/zeaxanthin 4-ketolase: HME7025_02005.
  3'-Hydroxyechinenone => Adonixanthin. 3'-Hydroxyechinenone + 2 Reduced ferredoxin + H+ + Oxygen <=> Adonixanthin + 2 Oxidized ferredoxin + H2O (R07569, EC 1.14.15.24). Catalysed by beta-carotene 3-hydroxylase: crtZ.
  Adonixanthin => Astaxanthin. Adonixanthin + 2 Reduced acceptor + 2 Oxygen <=> Astaxanthin + 2 Acceptor + 3 H2O (R07573, EC 1.14.99.64). Catalysed by beta-carotene/zeaxanthin 4-ketolase: HME7025_02005.
  Echinenone => 3-Hydroxyechinenone. Echinenone + 2 Reduced ferredoxin + H+ + Oxygen <=> 3-Hydroxyechinenone + 2 Oxidized ferredoxin + H2O (R07562, EC 1.14.15.24). Catalysed by beta-carotene 3-hydroxylase: crtZ.
  3-Hydroxyechinenone => Phoenicoxanthin. 3-Hydroxyechinenone + 2 Reduced acceptor + 2 Oxygen <=> Phoenicoxanthin + 2 Acceptor + 3 H2O (R07567, EC 1.14.99.63). Catalysed by beta-carotene/zeaxanthin 4-ketolase: HME7025_02005.
  3-Hydroxyechinenone => Adonixanthin. 3-Hydroxyechinenone + 2 Reduced ferredoxin + H+ + Oxygen <=> Adonixanthin + 2 Oxidized ferredoxin + H2O (R07570, EC 1.14.15.24). Catalysed by beta-carotene 3-hydroxylase: crtZ.
  Zeaxanthin => Adonixanthin. Zeaxanthin + 2 Reduced acceptor + 2 Oxygen <=> Adonixanthin + 2 Acceptor + 3 H2O (R07571, EC 1.14.99.64). Catalysed by beta-carotene/zeaxanthin 4-ketolase: HME7025_02005.
  beta-Cryptoxanthin => 3'-Hydroxyechinenone. beta-Cryptoxanthin + 2 Reduced acceptor + 2 Oxygen <=> 3'-Hydroxyechinenone + 2 Acceptor + 3 H2O (R07564, EC 1.14.99.63). Catalysed by beta-carotene/zeaxanthin 4-ketolase: HME7025_02005.
  beta-Cryptoxanthin => 3-Hydroxyechinenone. beta-Cryptoxanthin + 2 Reduced acceptor + 2 Oxygen <=> 3-Hydroxyechinenone + 2 Acceptor + 3 H2O (R07565, EC 1.14.99.64). Catalysed by beta-carotene/zeaxanthin 4-ketolase: HME7025_02005.

[Modules complete in this genome]
  Lycopene biosynthesis, geranylgeranyl-PP => lycopene (M00097)
  Astaxanthin biosynthesis, beta-carotene => astaxanthin (M01044)
  Zeaxanthin biosynthesis, lycopene => beta-carotene => zeaxanthin (M01045)
